Regulon: Cc11_g15060 targets
Species: Coffea canephora
Database: PlantRegMap
Method: promoter scan with the factor's binding motif, no further support

Genes with the motif in their promoter (481):
Cc00_g01990 Cc00_g02580 Cc00_g02850 Cc00_g03390 Cc00_g04000 Cc00_g04050 Cc00_g04450 Cc00_g05420 Cc00_g06340 Cc00_g06810 Cc00_g07000 Cc00_g07450 Cc00_g08320 Cc00_g08410 Cc00_g08540 Cc00_g09600 Cc00_g10440 Cc00_g10540 Cc00_g10550 Cc00_g10570 Cc00_g10880 Cc00_g10920 Cc00_g11190 Cc00_g12550 Cc00_g12650
Cc00_g14450 Cc00_g15400 Cc00_g15430 Cc00_g15570 Cc00_g16630 Cc00_g16810 Cc00_g16960 Cc00_g17520 Cc00_g17640 Cc00_g18550 Cc00_g19270 Cc00_g19710 Cc00_g20340 Cc00_g20550 Cc00_g22330 Cc00_g23990 Cc00_g24050 Cc00_g24090 Cc00_g24720 Cc00_g26410 Cc00_g29020 Cc00_g29240 Cc00_g30450 Cc00_g30530 Cc00_g31120
Cc00_g32220 Cc00_g32230 Cc00_g32280 Cc00_g33230 Cc00_g33610 Cc00_g33720 Cc00_g35220 Cc00_g35700 Cc00_g35930 Cc01_g00370 Cc01_g01360 Cc01_g01370 Cc01_g01590 Cc01_g02030 Cc01_g02500 Cc01_g02610 Cc01_g03130 Cc01_g03230 Cc01_g03320 Cc01_g03470 Cc01_g04330 Cc01_g05310 Cc01_g07060 Cc01_g07200 Cc01_g07550
Cc01_g07670 Cc01_g07880 Cc01_g07990 Cc01_g08150 Cc01_g08580 Cc01_g08820 Cc01_g09250 Cc01_g10750 Cc01_g11170 Cc01_g12430 Cc01_g12880 Cc01_g13180 Cc01_g13470 Cc01_g14580 Cc01_g15410 Cc01_g15470 Cc01_g15530 Cc01_g15670 Cc01_g16390 Cc01_g16890 Cc01_g18730 Cc01_g19020 Cc01_g19390 Cc01_g19830 Cc01_g20670
Cc01_g20710 Cc01_g21510 Cc01_g21720 Cc01_g21960 Cc02_g01640 Cc02_g01750 Cc02_g03690 Cc02_g04080 Cc02_g04420 Cc02_g05520 Cc02_g07460 Cc02_g07820 Cc02_g08380 Cc02_g09020 Cc02_g09230 Cc02_g09860 Cc02_g11170 Cc02_g11330 Cc02_g11370 Cc02_g11580 Cc02_g12160 Cc02_g12240 Cc02_g12640 Cc02_g13300 Cc02_g14010
Cc02_g14970 Cc02_g15700 Cc02_g16380 Cc02_g16860 Cc02_g17060 Cc02_g17540 Cc02_g19260 Cc02_g20340 Cc02_g20440 Cc02_g20590 Cc02_g22160 Cc02_g23350 Cc02_g23660 Cc02_g24080 Cc02_g24620 Cc02_g24760 Cc02_g24840 Cc02_g24870 Cc02_g25470 Cc02_g25530 Cc02_g27740 Cc02_g27840 Cc02_g28480 Cc02_g28630 Cc02_g28760
Cc02_g28840 Cc02_g29230 Cc02_g29330 Cc02_g29810 Cc02_g31050 Cc02_g31220 Cc02_g31480 Cc02_g31670 Cc02_g32120 Cc02_g32770 Cc02_g33310 Cc02_g34190 Cc02_g34730 Cc02_g36280 Cc02_g36340 Cc02_g36350 Cc02_g37060 Cc02_g37130 Cc02_g37310 Cc02_g37810 Cc02_g38020 Cc02_g38140 Cc02_g38970 Cc02_g39270 Cc03_g00570
Cc03_g01090 Cc03_g01280 Cc03_g02350 Cc03_g02590 Cc03_g03210 Cc03_g03710 Cc03_g04120 Cc03_g04700 Cc03_g05790 Cc03_g05850 Cc03_g06140 Cc03_g06750 Cc03_g07050 Cc03_g07140 Cc03_g07390 Cc03_g08210 Cc03_g08400 Cc03_g09220 Cc03_g09240 Cc03_g09370 Cc03_g10250 Cc03_g10450 Cc03_g10930 Cc03_g10990 Cc03_g11810
Cc03_g12400 Cc03_g13500 Cc03_g14120 Cc03_g14850 Cc03_g15920 Cc03_g15950 Cc04_g00040 Cc04_g00100 Cc04_g00170 Cc04_g00260 Cc04_g01260 Cc04_g01840 Cc04_g02140 Cc04_g02670 Cc04_g03870 Cc04_g03880 Cc04_g04270 Cc04_g04660 Cc04_g05740 Cc04_g05990 Cc04_g07290 Cc04_g07470 Cc04_g09540 Cc04_g09930 Cc04_g10220
Cc04_g10360 Cc04_g11730 Cc04_g12280 Cc04_g13190 Cc04_g13620 Cc04_g14180 Cc04_g15860 Cc04_g16850 Cc04_g17070 Cc05_g01880 Cc05_g02150 Cc05_g02280 Cc05_g03280 Cc05_g03320 Cc05_g03450 Cc05_g04050 Cc05_g04440 Cc05_g04760 Cc05_g05290 Cc05_g07350 Cc05_g07630 Cc05_g08050 Cc05_g08380 Cc05_g08680 Cc05_g09630
Cc05_g09970 Cc05_g10270 Cc05_g10980 Cc05_g11030 Cc05_g11410 Cc05_g11700 Cc05_g11790 Cc05_g12910 Cc05_g13280 Cc05_g13960 Cc05_g14560 Cc05_g14580 Cc05_g14650 Cc05_g14660 Cc05_g14940 Cc05_g15400 Cc05_g15470 Cc05_g15680 Cc05_g16240 Cc06_g00630 Cc06_g00990 Cc06_g02540 Cc06_g02910 Cc06_g03690 Cc06_g04830
Cc06_g04860 Cc06_g05590 Cc06_g05660 Cc06_g06510 Cc06_g06670 Cc06_g07270 Cc06_g08040 Cc06_g09060 Cc06_g09530 Cc06_g10650 Cc06_g11020 Cc06_g11090 Cc06_g11670 Cc06_g11820 Cc06_g11970 Cc06_g12590 Cc06_g13840 Cc06_g15220 Cc06_g15520 Cc06_g16210 Cc06_g16490 Cc06_g16600 Cc06_g16920 Cc06_g17860 Cc06_g18210
Cc06_g18410 Cc06_g18540 Cc06_g18970 Cc06_g19640 Cc06_g20790 Cc06_g21120 Cc06_g21410 Cc06_g21590 Cc06_g22650 Cc06_g23430 Cc06_g23520 Cc06_g23720 Cc07_g01160 Cc07_g01200 Cc07_g01290 Cc07_g01500 Cc07_g01600 Cc07_g01660 Cc07_g04500 Cc07_g04620 Cc07_g06030 Cc07_g06600 Cc07_g06710 Cc07_g09340 Cc07_g10550
Cc07_g11800 Cc07_g12140 Cc07_g12430 Cc07_g12960 Cc07_g13100 Cc07_g13680 Cc07_g14000 Cc07_g14210 Cc07_g15160 Cc07_g15510 Cc07_g15590 Cc07_g16450 Cc07_g16480 Cc07_g17240 Cc07_g17460 Cc07_g19170 Cc07_g19260 Cc07_g19400 Cc07_g19800 Cc07_g20320 Cc08_g00010 Cc08_g00250 Cc08_g00390 Cc08_g03200 Cc08_g03910
Cc08_g04230 Cc08_g05050 Cc08_g06300 Cc08_g07040 Cc08_g07590 Cc08_g08130 Cc08_g08260 Cc08_g08350 Cc08_g08520 Cc08_g09640 Cc08_g10460 Cc08_g10740 Cc08_g10930 Cc08_g11740 Cc08_g13930 Cc08_g13980 Cc08_g14530 Cc08_g16230 Cc08_g16430 Cc08_g16460 Cc09_g00110 Cc09_g00430 Cc09_g01460 Cc09_g01980 Cc09_g02000
Cc09_g02290 Cc09_g02600 Cc09_g02680 Cc09_g03290 Cc09_g03610 Cc09_g05340 Cc09_g05440 Cc09_g05610 Cc09_g05640 Cc09_g05660 Cc09_g05720 Cc09_g05740 Cc09_g06170 Cc09_g06470 Cc09_g07700 Cc09_g08180 Cc09_g09100 Cc09_g09220 Cc09_g09340 Cc09_g10840 Cc09_g10890 Cc10_g00850 Cc10_g01460 Cc10_g02050 Cc10_g02440
Cc10_g02850 Cc10_g03010 Cc10_g03260 Cc10_g03310 Cc10_g04020 Cc10_g04190 Cc10_g04560 Cc10_g04680 Cc10_g04780 Cc10_g05030 Cc10_g05450 Cc10_g06070 Cc10_g06220 Cc10_g06340 Cc10_g06440 Cc10_g06670 Cc10_g06840 Cc10_g07430 Cc10_g08040 Cc10_g08730 Cc10_g09000 Cc10_g09040 Cc10_g09390 Cc10_g09620 Cc10_g09690
Cc10_g10150 Cc10_g10260 Cc10_g10440 Cc10_g11300 Cc10_g11360 Cc10_g12390 Cc10_g13290 Cc10_g13330 Cc10_g13970 Cc10_g15220 Cc10_g16310 Cc11_g00450 Cc11_g00500 Cc11_g00850 Cc11_g00930 Cc11_g01550 Cc11_g01660 Cc11_g01860 Cc11_g03030 Cc11_g03310 Cc11_g04010 Cc11_g04030 Cc11_g04390 Cc11_g04460 Cc11_g04740
Cc11_g04840 Cc11_g05180 Cc11_g05280 Cc11_g05360 Cc11_g05660 Cc11_g06440 Cc11_g06460 Cc11_g06550 Cc11_g06620 Cc11_g06720 Cc11_g07340 Cc11_g07450 Cc11_g07640 Cc11_g08630 Cc11_g08870 Cc11_g09040 Cc11_g09350 Cc11_g09550 Cc11_g10900 Cc11_g11360 Cc11_g11980 Cc11_g11990 Cc11_g12610 Cc11_g13290 Cc11_g13300
Cc11_g14540 Cc11_g16300 Cc11_g16610 Cc11_g16930 Cc11_g16940 Cc11_g17350
